Lipoprotein biosynthesis (diacylglyceryl transfer) in Sphingobacterium alimentarium

Class: Protein modification. Proteins placed by automatic annotation (unreviewed entries).

Member: phosphatidylglycerol--prolipoprotein diacylglyceryl transferase (EC 2.5.1.145). Genes: lgt (EDC17_10123, A0A4R3VX15)
  L-cysteinyl-[prolipoprotein] + a 1,2-diacyl-sn-glycero-3-phospho-(1'-sn-glycerol) = an S-1,2-diacyl-sn-glyceryl-L-cysteinyl-[prolipoprotein] + sn-glycerol 1-phosphate + H(+) [RHEA:56712]
